Murein Biosynthesis in Rhodopseudomonas palustris BAL398
Subsystem of EMBL GEMs Rhodopseudomonas palustris BAL398, a genome-scale metabolic model of Rhodopseudomonas palustris BAL398. It holds 12 reactions and 8 genes.
The model file names no subsystems; reactions are grouped by the subsystem or pathway that their identifiers have in BiGG, VMH, KEGG or MetaCyc, so a group may be only a fragment of its pathway.

1. Murein D,D-carboxypeptidase (murein5p3p) (periplasm), EC 3.4.16.4
   H2O + Two linked disacharide pentapeptide and tripeptide murein units (uncrosslinked, middle of chain) => D-Alanine + Two linked disacharide tetrapeptide and tripeptide murein units (uncrosslinked, middle of chain)  (periplasm)
   Genes: WP_044413675.1 or WP_044416370.1

2. Murein L,D-carboxypeptidase (murein4p3p) (periplasm), EC 3.4.17.13
   H2O + Two linked disacharide tetrapeptide and tripeptide murein units (uncrosslinked, middle of chain) => D-Alanine + Two linked disacharide tripeptide murein units (uncrosslinked, middle of chain)  (periplasm)

3. Murein polymerizing transglycosylase
   2 Undecaprenyl-diphospho-N-acetylmuramoyl-(N-acetylglucosamine)-L-ala-D-glu-meso-2,6-diaminopimeloyl-D-ala-D-ala [cytosol] => 2 H+ [cytosol] + 2 Undecaprenyl diphosphate [cytosol] + Two linked disacharide pentapeptide murein units (uncrosslinked, middle of chain) [periplasm]
   Genes: WP_044405423.1 or WP_044408108.1 or WP_044415681.1 or WP_044415823.1 or (WP_044405423.1 and WP_044412287.1)

4. Murein crosslinking transpeptidase 1A:(A2pm->D-ala) (periplasm)
   Two linked disacharide pentapeptide murein units (uncrosslinked, middle of chain) => D-Alanine + Two disacharide linked murein units, pentapeptide crosslinked tetrapeptide (A2pm->D-ala) (middle of chain)  (periplasm)

5. Murein D,D-carboxypeptidase (murein5px4p) (periplasm), EC 3.4.16.4
   H2O + Two disacharide linked murein units, pentapeptide crosslinked tetrapeptide (A2pm->D-ala) (middle of chain) => D-Alanine + Two disacharide linked murein units, tetrapeptide corsslinked tetrapeptide (A2pm->D-ala) (middle of chain)  (periplasm)
   Genes: WP_044413675.1 or WP_044416370.1

6. Murein crosslinking transpeptidase 1B:(A2pm->A2pm) (periplasm)
   Two linked disacharide pentapeptide murein units (uncrosslinked, middle of chain) => D-Alanyl-D-alanine + Two disacharide linked murein units, pentapeptide corsslinked tripeptide (A2pm->A2pm) (middle of chain)  (periplasm)

7. Murein D,D-carboxypeptidase (murein5p5p) (periplasm), EC 3.4.16.4
   H2O + Two linked disacharide pentapeptide murein units (uncrosslinked, middle of chain) => D-Alanine + Two linked disacharide pentapeptide and tetrapeptide murein units (uncrosslinked, middle of chain)  (periplasm)
   Genes: WP_044413675.1 or WP_044416370.1

8. Murein D,D-carboxypeptidase (murein5p4p) (periplasm), EC 3.4.16.4
   H2O + Two linked disacharide pentapeptide and tetrapeptide murein units (uncrosslinked, middle of chain) => D-Alanine + Two linked disacharide tetrapeptide murein units (uncrosslinked, middle of chain)  (periplasm)
   Genes: WP_044413675.1 or WP_044416370.1

9. Murein L,D-carboxypeptidase (murein4p4p) (periplasm), EC 3.4.17.13
   H2O + Two linked disacharide tetrapeptide murein units (uncrosslinked, middle of chain) => D-Alanine + Two linked disacharide tetrapeptide and tripeptide murein units (uncrosslinked, middle of chain)  (periplasm)

10. Murein polymerizing transglycosylase 2 (three linked units)
   Undecaprenyl-diphospho-N-acetylmuramoyl-(N-acetylglucosamine)-L-ala-D-glu-meso-2,6-diaminopimeloyl-D-ala-D-ala [cytosol] + Two linked disacharide pentapeptide murein units (uncrosslinked, middle of chain) [periplasm] => H+ [cytosol] + Undecaprenyl diphosphate [cytosol] + Three linked disacharide pentapeptide murein units (uncrosslinked, middle of chain) [periplasm]
   Genes: WP_044405423.1 or WP_044412895.1 or (WP_044405423.1 and WP_044412287.1)

11. Murein crosslinking transpeptidase 1A:(A2pm->D-ala) (periplasm)
   Three linked disacharide pentapeptide murein units (uncrosslinked, middle of chain) => 2 D-Alanine + Three disacharide linked murein units (pentapeptide crosslinked tetrapeptide (A2pm->D-ala) tetrapeptide corsslinked tetrapeptide (A2pm->D-ala)) (middle of chain)  (periplasm)

12. Murein D,D-carboxypeptidase (murein5px4px4p) (periplasm), EC 3.4.16.4
   H2O + Three disacharide linked murein units (pentapeptide crosslinked tetrapeptide (A2pm->D-ala) tetrapeptide corsslinked tetrapeptide (A2pm->D-ala)) (middle of chain) => D-Alanine + Three disacharide linked murein units (tetrapeptide crosslinked tetrapeptide (A2pm->D-ala) & tetrapeptide corsslinked tetrapeptide (A2pm->D-ala)) (middle of chain)  (periplasm)
   Genes: WP_044413675.1 or WP_044416370.1

Genes: WP_044413675.1, WP_044416370.1, WP_044405423.1, WP_044408108.1, WP_044415681.1, WP_044415823.1, WP_044412287.1, WP_044412895.1